Porphyrin metabolism - Cobetia marina
KEGG pathway cmai00860
Organism: Cobetia marina (Prokaryotes > Bacteria > other Gammaproteobacteria > Cobetia)
Projected from a reference pathway through KEGG orthologs, so not all of it need apply to this organism.
Class: Metabolism > Metabolism of cofactors and vitamins

Heme biosynthesis, plants and bacteria, glutamate => heme (module M00121, complete in this genome):
(1) L-Glutamate => L-Glutamyl-tRNA(Glu). tRNA(Glu) + L-Glutamate + ATP <=> L-Glutamyl-tRNA(Glu) + Diphosphate + AMP (R05578, EC 6.1.1.17). Catalysed by glutamyl-tRNA synthetase: BFX80_14625.
(2) L-Glutamyl-tRNA(Glu) => (S)-4-Amino-5-oxopentanoate. L-Glutamyl-tRNA(Glu) + NADPH + H+ <=> (S)-4-Amino-5-oxopentanoate + tRNA(Glu) + NADP+ (R04109, EC 1.2.1.70). Catalysed by glutamyl-tRNA reductase: BFX80_13870.
(3) (S)-4-Amino-5-oxopentanoate => 5-Aminolevulinate. 5-Aminolevulinate <=> (S)-4-Amino-5-oxopentanoate (R02272, EC 5.4.3.8). Catalysed by glutamate-1-semialdehyde 2,1-aminomutase: BFX80_17280.
(4) 5-Aminolevulinate => Porphobilinogen. 2 5-Aminolevulinate <=> Porphobilinogen + 2 H2O (R00036, EC 4.2.1.24). Catalysed by porphobilinogen synthase: BFX80_01760.
(5) Porphobilinogen => Hydroxymethylbilane. 4 Porphobilinogen + H2O <=> Hydroxymethylbilane + 4 Ammonia (R00084, EC 2.5.1.61). Catalysed by hydroxymethylbilane synthase: BFX80_16620.
(6) Hydroxymethylbilane => Uroporphyrinogen III. Hydroxymethylbilane <=> Uroporphyrinogen III + H2O (R03165, EC 4.2.1.75). Catalysed by uroporphyrinogen-III synthase: BFX80_16615.
(7) Uroporphyrinogen III => Coproporphyrinogen III. Uroporphyrinogen III <=> Coproporphyrinogen III + 4 CO2 (R03197, EC 4.1.1.37). Catalysed by uroporphyrinogen decarboxylase: BFX80_16910.
(8) Coproporphyrinogen III => Protoporphyrinogen IX. Coproporphyrinogen III + Oxygen <=> Protoporphyrinogen IX + 2 CO2 + 2 H2O (R03220, EC 1.3.3.3). Catalysed by coproporphyrinogen III oxidase: BFX80_02665.
(9) Protoporphyrinogen IX => Protoporphyrin. Protoporphyrinogen IX + 3 Acceptor <=> Protoporphyrin + 3 Reduced acceptor (R12605, EC 1.3.99.-). Catalysed by protoporphyrinogen IX oxidase: BFX80_17290.
(10) Protoporphyrin => Heme. Protoporphyrin + Fe2+ <=> Heme + 2 H+ (R00310, EC 4.98.1.1). Catalysed by protoporphyrin/coproporphyrin ferrochelatase: BFX80_15535.

Further reactions:
- Uroporphyrinogen III => Precorrin 2. 2 S-Adenosyl-L-methionine + Uroporphyrinogen III <=> 2 S-Adenosyl-L-homocysteine + Precorrin 2 (R03194, EC 2.1.1.107). Catalysed by uroporphyrin-III C-methyltransferase: BFX80_13230; uroporphyrin-III C-methyltransferase: BFX80_16610.
- Sirohydrochlorin => Cobalt-sirohydrochlorin. Sirohydrochlorin + Cobalt ion <=> Cobalt-sirohydrochlorin + 2 H+ (R05807, EC 4.99.1.3). Catalysed by sirohydrochlorin cobaltochelatase: BFX80_00815.
- Hydrogenobyrinate a,c diamide => Cob(II)yrinate a,c diamide. Hydrogenobyrinate a,c diamide + Cobalt ion + ATP + H2O <=> Cob(II)yrinate a,c diamide + Orthophosphate + ADP + H+ (R05227, EC 6.6.1.2). Catalysed by cobaltochelatase CobT: BFX80_04555.
- Cob(II)yrinate a,c diamide => Adenosyl cobyrinate a,c diamide. 2 ATP + 2 Cob(II)yrinate a,c diamide + [Reduced NADPH---hemoprotein reductase] <=> 2 Triphosphate + 2 Adenosyl cobyrinate a,c diamide + [Oxidized NADPH---hemoprotein reductase] (R12184, EC 2.5.1.17). Catalysed by cob(I)alamin adenosyltransferase: BFX80_13270.
- Coproporphyrin III => Fe-coproporphyrin III. Fe-coproporphyrin III + 2 H+ <=> Coproporphyrin III + Fe2+ (R11329, EC 4.99.1.9). Catalysed by protoporphyrin/coproporphyrin ferrochelatase: BFX80_15535.
- Cob(I)yrinate a,c diamide => Adenosyl cobyrinate a,c diamide. Cob(I)yrinate a,c diamide + ATP <=> Adenosyl cobyrinate a,c diamide + Triphosphate (R05220, EC 2.5.1.17). Catalysed by cob(I)alamin adenosyltransferase: BFX80_13270.
- Uroporphyrinogen I => Coproporphyrinogen I. Uroporphyrinogen I <=> Coproporphyrinogen I + 4 CO2 (R04972, EC 4.1.1.37). Catalysed by uroporphyrinogen decarboxylase: BFX80_16910.
- Fe2+ => Fe3+. Oxygen + 4 Fe2+ + 4 H+ <=> 4 Fe3+ + 2 H2O (R00078, EC 1.16.3.1). Catalysed by bacterioferritin: BFX80_15765.
- Heme => Heme O. Heme + H2O + trans,trans-Farnesyl diphosphate <=> Heme O + Diphosphate (R07411, EC 2.5.1.141). Catalysed by heme o synthase: BFX80_14940.
- Heme O => Heme A. Heme O + H2O + 2 Acceptor <=> Heme A + 2 Reduced acceptor (R07412, EC 1.17.99.9). Catalysed by heme a synthase: BFX80_12335.
- Cob(I)alamin => Cobamide coenzyme. ATP + Cob(I)alamin <=> Triphosphate + Cobamide coenzyme (R01492, EC 2.5.1.17). Catalysed by cob(I)alamin adenosyltransferase: BFX80_13270.
- Cobinamide => Adenosyl cobinamide. ATP + Cobinamide <=> Triphosphate + Adenosyl cobinamide (R07268, EC 2.5.1.17). Catalysed by cob(I)alamin adenosyltransferase: BFX80_13270.

Modules complete in this genome:
- Heme biosynthesis, plants and bacteria, glutamate => heme (M00121)
